Pathway: O-Antigen nucleotide sugar biosynthesis - Pseudoxanthomonas sp. SE1
KEGG pathway psse00541
Organism: Pseudoxanthomonas sp. SE1 (Prokaryotes > Bacteria > other Gammaproteobacteria > Pseudoxanthomonas)
Derived from the reference map by orthology, which does not show that the pathway is active here.
Only part of this genome's gene assignments is listed here.
Class: Metabolism > Glycan biosynthesis and metabolism

[CMP-KDO biosynthesis, ribulose-5P => CMP-KDO (module M00063, complete in this genome)]
Step 1: D-Ribulose 5-phosphate <=> D-Arabinose 5-phosphate. D-Arabinose 5-phosphate <=> D-Ribulose 5-phosphate (R01530, EC 5.3.1.13). Catalysed by arabinose-5-phosphate isomerase: OY559_04450.
Step 2: D-Arabinose 5-phosphate => 3-Deoxy-D-manno-octulosonate 8-phosphate. 3-Deoxy-D-manno-octulosonate 8-phosphate + Orthophosphate <=> Phosphoenolpyruvate + D-Arabinose 5-phosphate + H2O (R03254, EC 2.5.1.55). Catalysed by 2-dehydro-3-deoxyphosphooctonate aldolase (KDO 8-P synthase): kdsA (OY559_13775).
Step 3: 3-Deoxy-D-manno-octulosonate 8-phosphate => 3-Deoxy-D-manno-octulosonate. 3-Deoxy-D-manno-octulosonate 8-phosphate + H2O <=> 3-Deoxy-D-manno-octulosonate + Orthophosphate (R03350, EC 3.1.3.45). Catalysed by 3-deoxy-D-manno-octulosonate 8-phosphate phosphatase (KDO 8-P phosphatase): OY559_04445.
Step 4: 3-Deoxy-D-manno-octulosonate => CMP-3-deoxy-D-manno-octulosonate. CTP + 3-Deoxy-D-manno-octulosonate <=> Diphosphate + CMP-3-deoxy-D-manno-octulosonate (R03351, EC 2.7.7.38). Catalysed by 3-deoxy-manno-octulosonate cytidylyltransferase (CMP-KDO synthetase): kdsB (OY559_11960).

[dTDP-L-Rha biosynthesis, Glc-1P => dTDP-L-Rha (module M00793, complete in this genome)]
Step 1: D-Glucose 1-phosphate => dTDP-glucose. dTTP + D-Glucose 1-phosphate <=> Diphosphate + dTDP-glucose (R02328, EC 2.7.7.24). Catalysed by glucose-1-phosphate thymidylyltransferase: rfbA (OY559_04780).
Step 2: dTDP-glucose => dTDP-4-oxo-6-deoxy-D-glucose. dTDP-glucose <=> dTDP-4-oxo-6-deoxy-D-glucose + H2O (R06513, EC 4.2.1.46). Catalysed by dTDP-glucose 4,6-dehydratase: rfbB (OY559_04775).
Step 3: dTDP-4-oxo-6-deoxy-D-glucose <=> dTDP-4-dehydro-beta-L-rhamnose (R06514, EC 5.1.3.13). Catalysed by dTDP-4-dehydrorhamnose 3,5-epimerase: rfbC (OY559_04785).
Step 4: dTDP-4-dehydro-beta-L-rhamnose => dTDP-L-rhamnose. dTDP-L-rhamnose + NADP+ <=> dTDP-4-dehydro-beta-L-rhamnose + NADPH + H+ (R02777, EC 1.1.1.133). Catalysed by dTDP-4-dehydrorhamnose reductase: rfbD (OY559_04790).

[UDP-GalNAcA biosynthesis, UDP-GlcNAc => UDP-GalNAcA (module M01036, partly present)]
Step 1: UDP-N-acetyl-alpha-D-glucosamine => UDP-N-acetyl-2-amino-2-deoxy-D-glucuronate. UDP-N-acetyl-alpha-D-glucosamine + 2 NAD+ + H2O <=> UDP-N-acetyl-2-amino-2-deoxy-D-glucuronate + 2 NADH + 2 H+ (R00421, EC 1.1.1.136). Catalysed by UDP-N-acetyl-D-glucosamine/UDP-N-acetyl-D-galactosamine dehydrogenase: OY559_13085.
Step 2: UDP-N-acetyl-2-amino-2-deoxy-D-glucuronate <=> UDP-N-acetyl-D-galactosaminuronic acid. Reaction R08706.
Step 3: From the substrate of step 1: UDP-N-acetyl-alpha-D-glucosamine => UDP-N-acetyl-D-galactosamine. Reaction R00418.
Step 4: UDP-N-acetyl-D-galactosamine => UDP-N-acetyl-D-galactosaminuronic acid. UDP-N-acetyl-D-galactosamine + 2 NAD+ + H2O <=> UDP-N-acetyl-D-galactosaminuronic acid + 2 NADH + 2 H+ (R06894, EC 1.1.1.-). Catalysed by UDP-N-acetyl-D-glucosamine/UDP-N-acetyl-D-galactosamine dehydrogenase: OY559_13085.

[Further reactions]
* UDP-glucose => UDP-glucuronate. UDP-glucose + H2O + 2 NAD+ <=> UDP-glucuronate + 2 NADH + 2 H+ (R00286, EC 1.1.1.22). Catalysed by UDPglucose 6-dehydrogenase: OY559_08970.
* D-Mannose 1-phosphate <=> GDP-mannose. GTP + D-Mannose 1-phosphate <=> Diphosphate + GDP-mannose (R00885, EC 2.7.7.13). Catalysed by mannose-1-phosphate guanylyltransferase / mannose-6-phosphate isomerase: OY559_04530.
* D-Glucose 1-phosphate <=> UDP-glucose. UTP + D-Glucose 1-phosphate <=> Diphosphate + UDP-glucose (R00289, EC 2.7.7.9). Catalysed by UTP--glucose-1-phosphate uridylyltransferase: galU (OY559_10840).
* N-Acetyl-alpha-D-glucosamine 1-phosphate => UDP-N-acetyl-alpha-D-glucosamine. UTP + N-Acetyl-alpha-D-glucosamine 1-phosphate <=> Diphosphate + UDP-N-acetyl-alpha-D-glucosamine (R00416, EC 2.7.7.23). Catalysed by bifunctional UDP-N-acetylglucosamine pyrophosphorylase / glucosamine-1-phosphate N-acetyltransferase: glmU (OY559_18125).

[Modules complete in this genome]
* CMP-KDO biosynthesis, ribulose-5P => CMP-KDO (M00063)
* dTDP-L-Rha biosynthesis, Glc-1P => dTDP-L-Rha (M00793)
